Pathway: Lysosome - Cotesia glomerata
KEGG pathway cglo04142
Organism: Cotesia glomerata (Eukaryotes > Animals > Insects > Hymenoptera)
The steps and any description are KEGG's general ones. This genome's genes are matched to them by orthology.
Only part of this genome's gene assignments is listed here.
Class: Cellular Processes > Transport and catabolism

Lysosomes are membrane-delimited organelles in animal cells serving as the cell's main digestive compartment to which all sorts of macromolecules are delivered for degradation. They contain more than 40 hydrolases in an acidic environment (pH of about 5). After synthesis in the ER, lysosomal enzymes are decorated with mannose-6-phosphate residues, which are recognized by mannose-6-phosphate receptors in the trans-Golgi network. They are packaged into clathrin-coated vesicles and are transported to late endosomes. Substances for digestion are acquired by the lysosomes via a series of processes including endocytosis, phagocytosis, and autophagy.

Genes:
  fab1 (123263148): 1-phosphatidylinositol-3-phosphate 5-kinase [K00921; EC 2.7.1.150]
  123267656: lipase 1-like [K01052; EC 3.1.1.13]
  123272060: lipase 3-like [K01052; EC 3.1.1.13]
  Ids (123263273): iduronate 2-sulfatase [K01136; EC 3.1.6.13]
  123259239: N-acetylglucosamine-6-sulfatase [K01137; EC 3.1.6.14]
  DNaseII (123273302): deoxyribonuclease II [K01158; EC 3.1.22.1]
  beta-Man (123258543): beta-mannosidase [K01192; EC 3.2.1.25]
  123264621: beta-glucuronidase-like isoform X1 [K01195; EC 3.2.1.31]
  123269300: hyaluronoglucosaminidase [K01197; EC 3.2.1.35]
  123260153: glucosylceramidase [K01201; EC 3.2.1.45]
  123262809: alpha-N-acetylgalactosaminidase [K01204; EC 3.2.1.49]
  Naglu (123262143): alpha-N-acetylglucosaminidase [K01205; EC 3.2.1.50]
  Fuca (123267417): alpha-L-fucosidase [K01206; EC 3.2.1.51]
  CtsL1 (123261534): cathepsin L [K01365; EC 3.4.22.15]
  123262272: N4-(beta-N-acetylglucosaminyl)-L-asparaginase [K01444; EC 3.5.1.26]
  Sgsh (123274866): N-sulfoglucosamine sulfohydrolase [K01565; EC 3.10.1.1]
  VhaSFD (123272372): V-type H+-transporting ATPase subunit H [K02144]
  VhaAC39-1 (123259195): V-type H+-transporting ATPase subunit d [K02146]
  Vha55 (123271334): V-type H+-transporting ATPase subunit B [K02147]
  Vha44 (123267618): V-type H+-transporting ATPase subunit C [K02148]
  Vha36-1 (123263466): V-type H+-transporting ATPase subunit D [K02149]
  Vha26 (123259593): V-type H+-transporting ATPase subunit E [K02150]
  Vha14-1 (123264170): V-type H+-transporting ATPase subunit F [K02151]
  Vha13 (123273522): V-type H+-transporting ATPase subunit G [K02152]
  123262753: V-type H+-transporting ATPase subunit e [K02153]
  Vha100-2 (123264791): V-type proton ATPase 116 kDa subunit a1-like isoform X1 [K02154]
  Vha16 (123263662): V-type H+-transporting ATPase 16kDa proteolipid subunit [K02155]
  VhaAC45 (123271326): V-type H+-transporting ATPase S1 subunit [K03662]
  Lamtor3 (123272827): ragulator complex protein LAMTOR3 [K04370]
  Chc (123271434): clathrin heavy chain [K04646]
  123274848: mucolipin 3 [K04994]
  ClC-b (123274841): chloride channel 7 [K05016]
  123272636: ATP-binding cassette, subfamily A (ABC1), member 5 [K05648]
  123266841: phospholipase A2 group XV-like [K06129; EC 3.1.1.5]
  123272436: lysosomal-associated membrane protein 1/2 [K06528]
  Tor (123274205): serine/threonine-protein kinase mTOR [K07203; EC 2.7.11.1]
  raptor (123274865): regulatory associated protein of mTOR [K07204]
  Rab7 (123265149): ras-related protein rab7 [K07897; EC 3.6.5.2]
  Arl8 (123272532): ADP-ribosylation factor-like protein 8 [K07955]
  Gnptab (123260397): UDP-N-acetylglucosamine-lysosomal-enzyme [K08239; EC 2.7.8.17]
  Lst8 (123265670): target of rapamycin complex subunit LST8 [K08266]
  Blos4 (123267502): biogenesis of lysosome-related organelles complex 1 subunit 4 [K08366]
  Syx17 (123267306): syntaxin 17 [K08491]
  Snap29 (123271624): synaptosomal-associated protein 29 [K08509]
  Mitf (123259302): microphthalmia-associated transcription factor [K09455]
  123261032: cation-dependent mannose-6-phosphate receptor [K10089]
  AP-2alpha (123271770): AP-2 complex subunit alpha [K11824]
  AP-2mu (123275239): AP-2 complex subunit mu-1 [K11826]
  AP-2sigma (123273985): AP-2 complex subunit sigma-1 [K11827]
  Cln7 (123271083): MFS transporter, DHA1 family, ceroid-lipofuscinosis neuronal protein 7 [K12307]
  123272667: beta-galactosidase [K12309; EC 3.2.1.23]
  LManII (123270380): lysosomal alpha-mannosidase [K12311; EC 3.2.1.24]
  123264385: lysosomal alpha-glucosidase [K12316; EC 3.2.1.20]
  123262134: sphingomyelin phosphodiesterase [K12350; EC 3.1.4.12]
  123258679: hexosaminidase [K12373; EC 3.2.1.52]
  123263339: hexosaminidase [K12373; EC 3.2.1.52]
  Hexo1 (123263731): hexosaminidase [K12373; EC 3.2.1.52]
  123270765: hexosaminidase [K12373; EC 3.2.1.52]
  123270937: hexosaminidase [K12373; EC 3.2.1.52]
  123271486: hexosaminidase [K12373; EC 3.2.1.52]
  Sap-r (123262182): saposin [K12382]
  123259318: NPC intracellular cholesterol transporter 1-like isoform X1 [K12385]
  Cln3 (123269343): battenin [K12389]
  AP-1gamma (123264610): AP-1 complex subunit gamma-1 [K12391]
  AP-1-2beta (123260876): AP-1 complex subunit beta-1 [K12392]
  AP-1mu (123269561): AP-1 complex subunit mu [K12393]
  AP-1sigma (123270985): AP-1 complex subunit sigma 1/2 [K12394]
  garnet (123267552): AP-3 complex subunit delta [K12396]
  rb (123259830): AP-3 complex subunit beta [K12397]
  carmine (123261691): AP-3 complex subunit mu [K12398]
  or (123263056): AP-3 complex subunit sigma [K12399]
  Npc2a (123264326): NPC intracellular cholesterol transporter 2 homolog a isoform X1 [K13443]
  Npc2b (123271640): NPC intracellular cholesterol transporter 2 homolog a [K13443]
  123267840: formylglycine-generating enzyme [K13444; EC 1.8.3.7]
  123269176: prostatic acid phosphatase-like isoform X1 [K14410; EC 3.1.3.2]
  123275185: uncharacterized protein LOC123275185 [K14410; EC 3.1.3.2]
  RagA-B (123271103): Ras-related GTP-binding protein A/B [K16185]
  RagC-D (123260776): Ras-related GTP-binding protein C/D [K16186]
  Lamtor5 (123264238): ragulator complex protein LAMTOR5 [K16344]
  Blos2 (123270697): biogenesis of lysosome-related organelles complex 1 subunit 2 [K16750]
  Tpcn1 (123270881): two pore calcium channel protein 1 [K16896]
  Vps26 (123265121): vacuolar protein sorting-associated protein 26A/B [K18466]
  Vps29 (123272564): vacuolar protein sorting-associated protein 29 [K18467]
  Vps35 (123275335): vacuolar protein sorting-associated protein 35 [K18468]
  SPG11 (123260070): spatacsin [K19026]
  Sptz (123274616): zinc finger FYVE domain-containing protein 26 [K19027]
  123266832: lipopolysaccharide-induced tumor necrosis factor-alpha factor homolog [K19363]
  Snapin (123267714): SNARE-associated protein Snapin [K20002]
  123264294: oxysterol-binding protein-related protein 1/2 [K20174]
  Vps11 (123274773): vacuolar protein sorting-associated protein 11 homolog [K20179]
  Vps16A (123259620): vacuolar protein sorting-associated protein 16 homolog [K20180]
  dor (123258720): vacuolar protein sorting-associated protein 18 homolog isoform X1 [K20181]
  car (123262798): vacuolar protein sorting-associated protein 33A [K20182]
  Vps39 (123262749): vam6/Vps39-like protein [K20183]
  lt (123269348): vacuolar protein sorting-associated protein 41 homolog [K20184]
  Blos1 (123270598): biogenesis of lysosome-related organelles complex 1 subunit 1 [K20185]
  Pldn (123269431): biogenesis of lysosome-related organelles complex 1 subunit 6 [K20188]
  Dysb (123266712): dysbindin [K20189]
  Lamtor1 (123261643): ragulator complex protein LAMTOR1 [K20397]
  Lamtor2 (123269910): ragulator complex protein LAMTOR2 [K20398]
  Lamtor4 (123259859): ragulator complex protein LAMTOR4 [K20399]
  Tti1 (123274993): TELO2-interacting protein 1 [K20403]
  Osbp (123260879): oxysterol-binding protein 1 [K20456]
  BORCS5 (123259654): BLOC-1 related complex subunit 5 [K20819]
  BORCS6 (123259953): BLOC-1 related complex subunit 6 [K20820]
  BORCS7 (123267442): BLOC-1 related complex subunit 7 [K20821]
  123259750: BLOC-1 related complex subunit 8 [K20822]
  Mvl (123269159): natural resistance-associated macrophage protein 2 [K21398]
  FIG4 (123271829): phosphatidylinositol 3,5-bisphosphate 5-phosphatase [K22913; EC 3.1.3.-]
  Plekhm1 (123268497): pleckstrin homology domain-containing family M member 1 [K23282]
  Rbcn-3A (123259391): rabconnectin-3a [K24155]
  rogdi (123265067): protein rogdi [K24628]
  Rbcn-3B (123263436): rabconnectin-3b [K24738]
  mtd (123273186): nuclear receptor coactivator 7 [K25442]
  anchor (123275396): lysosomal cholesterol signaling protein [K28455]
